Siroheme biosynthesis in Bradyrhizobium daqingense

Class: Porphyrin-containing compound metabolism. Proteins placed by automatic annotation (unreviewed entries).

Sub-pathway: sirohydrochlorin from precorrin-2
Step 1 of 1: precorrin-2 dehydrogenase (EC 1.3.1.76). Genes: IQ17_02547 (A0A562LHP7)
  precorrin-2 + NAD(+) = sirohydrochlorin + NADH + 2 H(+) [RHEA:15613]

Not placed at a step:
Other members. Genes: IQ17_00079 (A0A562LTG3)
